# Protein processing in endoplasmic reticulum - Pangasianodon hypophthalmus (striped catfish)
KEGG pathway phyp04141
Organism: Pangasianodon hypophthalmus (striped catfish) (Eukaryotes > Animals > Fishes > Siluriformes)
Derived from the reference map by orthology, which does not show that the pathway is active here.
Class: Genetic Information Processing > Folding, sorting and degradation

## Interactions and regulation (reference wiring, genes placed by orthology)
Key: -> activation, -| inhibition, => induced expression, =| repressed expression, --- binding, -+- dissociation, ..> indirect effect, -/- lost interaction, ... state change.
sec13/sec31a --- sec23a group (sec23a, sec24c, sec24b, sec24d, si:dkey-13n15.2); sar1aa/sar1b/sar1ab
preb -> sar1aa/sar1b/sar1ab
ero1a/ero1b -> p4hb group (p4hb, pdia4, pdia6, txndc5)
bcap31 --- the complex of ssr1 group (ssr1, ssr2, ssr3, ssr4, 113525663 [SSR1], 113530736 [SSR4]) + sec61a1b group (sec61a1b, sec61a1a, sec61b, sec61g, 113540463 [SEC61G])
svip -| ubxn1 group (ubxn1, ubxn4, ubxn2a, ubxn6, ubxn8, nsfl1c); nploc4
svip --- vcp
ubxn1 group --- vcp
nploc4 --- vcp; ufd1l
eif2ak3 -> eif2s1b (phosphorylation)
eif2ak3 -> nfe2l2a
eif2s1b -> atf4a
atf4a -> ddit3
ddit3 -| bcl2b/bcl2a
nfe2l2a -> ddit3
wfs1a/wfs1b -| atf6
atf6 -> ddit3
ern1/ern2/113524239 [ERN1] -> traf2b/traf2a; xbp1
traf2b/traf2a -> map3k5/si:ch211-1i11.3
map3k5/si:ch211-1i11.3 -> map2k7
map2k7 -> mapk8b group (mapk8b, mapk10, mapk9, mapk8a)
xbp1 -> ddit3
bcl2b/bcl2a -| baxa group (baxa, 113527907 [BAX], 113528497 [BAX], zgc:153993)
baxa group -> capn1 group (capn1, capn1b, capn8, 113538997 [CAPN1], si:dkeyp-50d11.2)

## Genes
ost4 (113532305): dolichyl-diphosphooligosaccharide---protein glycosyltransferase subunit 4 [K00730]
113525839: mannosyl-oligosaccharide glucosidase-like [K01228; EC 3.2.1.106]
113545786: mannosyl-oligosaccharide glucosidase-like [K01228; EC 3.2.1.106]
man1a2 (113525570): mannosyl-oligosaccharide 1,2-alpha-mannosidase IB [K01230; EC 3.2.1.113]
man1a1 (113531863): mannosyl-oligosaccharide 1,2-alpha-mannosidase IA [K01230; EC 3.2.1.113]
113532696: mannosyl-oligosaccharide 1,2-alpha-mannosidase IA-like isoform X1 [K01230; EC 3.2.1.113]
113538997: calpain-1 catalytic subunit-like isoform X1 [K01367; EC 3.4.22.52]
capn1 (113540004): calpain-1 catalytic subunit-like [K01367; EC 3.4.22.52]
si:dkeyp-50d11.2 (113541709): calpain-1 catalytic subunit-like [K01367; EC 3.4.22.52]
capn1b (113547580): calpain-1 catalytic subunit-like [K01367; EC 3.4.22.52]
ngly1 (113543695): peptide-N(4)-(N-acetyl-beta- glucosaminyl)asparagine amidase [K01456; EC 3.5.1.52]
baxa (113527905): apoptosis regulator BAX [K02159]
113527907: apoptosis regulator BAX-like [K02159]
113528497: apoptosis regulator BAX-like [K02159]
zgc:153993 (113536591): apoptosis regulator BAX-like [K02159]
bcl2b (113540646): apoptosis regulator Bcl-2-like [K02161]
bcl2a (113541265): apoptosis regulator Bcl-2-like [K02161]
skp1 (113535613): S-phase kinase-associated protein 1 [K03094]
traf2b (113531130): TNF receptor-associated factor 2 [K03173; EC 2.3.2.27]
traf2a (113537061): TNF receptor-associated factor 2-like [K03173; EC 2.3.2.27]
eif2s1b (113531693): eukaryotic translation initiation factor 2 subunit 1 isoform X1 [K03237]
hsp70.3 (113528025): heat shock 70 kDa protein 1 [K03283]
113528141: LOW QUALITY PROTEIN: heat shock 70 kDa protein 1-like [K03283]
hspa8b (113532610): heat shock cognate 71 kDa protein [K03283]
hsc70 (113539178): heat shock cognate 71 kDa protein-like [K03283]
hspa8 (113543543): heat shock cognate 71 kDa protein [K03283]
cul1b (113541255): cullin-1-like [K03347]
cul1a (113546382): cullin-1 [K03347]
capn8 (113547581): calpain-2 catalytic subunit-like [K03853; EC 3.4.22.53]
rbx1 (113524074): E3 ubiquitin-protein ligase RBX1 [K03868; EC 2.3.2.32]
hsp90aa1.2 (113532181): heat shock protein HSP 90-alpha [K04079]
hsp90aa1.1 (113532182): heat shock protein HSP 90-alpha 1 [K04079]
hsp90ab1 (113532290): heat shock protein HSP 90-beta [K04079]
atf4a (113538304): cyclic AMP-dependent transcription factor ATF-4 [K04374]
si:ch211-1i11.3 (113526624): mitogen-activated protein kinase kinase kinase 5-like isoform X1 [K04426; EC 2.7.11.25]
map3k5 (113528943): mitogen-activated protein kinase kinase kinase 5 [K04426; EC 2.7.11.25]
map2k7 (113537632): dual specificity mitogen-activated protein kinase kinase 7 isoform X1 [K04431; EC 2.7.12.2]
mapk8b (113527381): mitogen-activated protein kinase 8 isoform X1 [K04440; EC 2.7.11.24]
mapk10 (113535501): mitogen-activated protein kinase 10 isoform X1 [K04440; EC 2.7.11.24]
mapk9 (113541472): mitogen-activated protein kinase 9-like isoform X1 [K04440; EC 2.7.11.24]
mapk8a (113541936): mitogen-activated protein kinase 8B isoform X1 [K04440; EC 2.7.11.24]
ddit3 (113533348): DNA damage-inducible transcript 3 protein [K04452]
ubqln4 (113532801): ubiquilin-4 isoform X1 [K04523]
ube2j2 (113530277): ubiquitin-conjugating enzyme E2 J2-like [K04554; EC 2.3.2.23]
ube2j2 (113539488): ubiquitin-conjugating enzyme E2 J2 [K04554; EC 2.3.2.23]
prkn (113545038): E3 ubiquitin-protein ligase parkin [K04556; EC 2.3.2.31]
ssr4 (113530703): translocon-associated protein subunit delta-like [K04571]
113530736: translocon-associated protein subunit delta-like [K04571]
ganabb (113529105): neutral alpha-glucosidase AB-like [K05546; EC 3.2.1.207]
ganaba (113531271): neutral alpha-glucosidase AB-like isoform X1 [K05546; EC 3.2.1.207]
nfe2l2a (113525894): nuclear factor erythroid 2-related factor 2 [K05638]
ube2d1b (113527749): ubiquitin-conjugating enzyme E2 D4-like [K06689; EC 2.3.2.23]
ube2d2 (113529855): ubiquitin-conjugating enzyme E2 D2-like [K06689; EC 2.3.2.23]
ube2d3 (113542096): ubiquitin-conjugating enzyme E2 D2-like isoform X1 [K06689; EC 2.3.2.23]
ube2d1a (113545022): ubiquitin-conjugating enzyme E2 D4-like [K06689; EC 2.3.2.23]
ube2d4 (113546105): ubiquitin-conjugating enzyme E2 D4 [K06689; EC 2.3.2.23]
ube2d2l (113546974): ubiquitin-conjugating enzyme E2 D2 [K06689; EC 2.3.2.23]
stt3b (113526743): dolichyl-diphosphooligosaccharide--protein glycosyltransferase subunit STT3B [K07151; EC 2.4.99.18]
stt3a (113544852): dolichyl-diphosphooligosaccharide--protein glycosyltransferase subunit STT3A [K07151; EC 2.4.99.18]
113540463: protein transport protein Sec61 subunit gamma [K07342]
sec61g (113541044): protein transport protein Sec61 subunit gamma-like [K07342]
mbtps2 (113541172): membrane-bound transcription factor site-2 protease [K07765; EC 3.4.24.85]
sar1aa (113527778): GTP-binding protein SAR1a-like [K07953; EC 3.6.5.-]
sar1b (113535493): GTP-binding protein SAR1b [K07953; EC 3.6.5.-]
sar1ab (113538120): GTP-binding protein SAR1b-like isoform X1 [K07953; EC 3.6.5.-]
si:ch211-274f20.2 (113542697): calnexin-like [K08054]
canx (113542885): calnexin [K08054]
pdia3 (113529145): protein disulfide-isomerase A3 [K08056; EC 5.3.4.1]
pdia7 (113533748): protein disulfide-isomerase A3-like [K08056; EC 5.3.4.1]
pdia8 (113543788): protein disulfide-isomerase A3-like [K08056; EC 5.3.4.1]
prkcsh (113536129): protein kinase C substrate 80K-H [K08288]
mbtps1 (113534287): membrane-bound transcription factor site-1 protease [K08653; EC 3.4.21.112]
113524239: serine/threonine-protein kinase/endoribonuclease IRE1-like [K08852; EC 2.7.11.1, 3.1.26.-]
ern1 (113528209): serine/threonine-protein kinase/endoribonuclease IRE1 [K08852; EC 2.7.11.1, 3.1.26.-]
ern2 (113535782): serine/threonine-protein kinase/endoribonuclease IRE2 [K08852; EC 2.7.11.1, 3.1.26.-]
eif2ak3 (113544906): eukaryotic translation initiation factor 2-alpha kinase 3 isoform X1 [K08860; EC 2.7.11.1]
xbp1 (113537021): LOW QUALITY PROTEIN: X-box-binding protein 1 [K09027]
atf6 (113546871): cyclic AMP-dependent transcription factor ATF-6 alpha [K09054]
sec61b (113532963): protein transport protein Sec61 subunit beta [K09481]
hspa4l (113538544): heat shock protein 110kDa [K09485]
hyou1 (113543578): hypoxia up-regulated 1 [K09486]
hsp90b1 (113531954): endoplasmin [K09487]
hspa5 (113531242): endoplasmic reticulum chaperone BiP [K09490; EC 5.6.1.10]
dnaja1 (113524523): dnaJ homolog subfamily A member 1-like [K09502]
dnaja2b (113526336): DnaJ homolog subfamily A member 2 [K09503]
dnaja2a (113540925): DnaJ homolog subfamily A member 2 [K09503]
dnajb1b (113537423): DnaJ homolog subfamily B member 1 [K09507]
dnajb1a (113546217): DnaJ homolog subfamily B member 1 [K09507]
dnajb2 (113525454): DnaJ homolog subfamily B member 2 [K09508]
dnajb11 (113546798): DnaJ homolog subfamily B member 11 [K09517]
dnajb12b (113527589): DnaJ homolog subfamily B member 12 [K09518]
dnajb12a (113544474): DnaJ homolog subfamily B member 12 [K09518]
dnajc1 (113543321): DnaJ homolog subfamily C member 1 [K09521]
dnajc3a (113535116): DnaJ homolog subfamily C member 3 [K09523]
dnajc3b (113540299): DnaJ homolog subfamily C member 3 [K09523]
dnajc5ab (113530841): DnaJ homolog subfamily C member 5 [K09525]
dnajc5aa (113534001): DnaJ homolog subfamily C member 5 [K09525]
dnajc5gb (113538553): DnaJ homolog subfamily C member 5 [K09525]
dnajc5b (113541318): DnaJ homolog subfamily C member 5 [K09525]
dnajc10 (113526145): dnaJ homolog subfamily C member 10 isoform X1 [K09530; EC 1.8.4.-]
sec63 (113529287): translocation protein SEC63 [K09540]
cryaa (113537588): crystallin, alpha A [K09541]
cryabb (113531264): crystallin, alpha B [K09542]
bag1 (113539943): BAG family molecular chaperone regulator 1 [K09555]
bag2 (113542080): BCL2-associated athanogene 2 [K09556]
stub1 (113523744): E3 ubiquitin-protein ligase CHIP [K09561; EC 2.3.2.27]
hspbp1 (113524052): hsp70-interacting protein [K09562]
p4hb (113523683): protein disulfide-isomerase [K09580; EC 5.3.4.1]
pdia4 (113541225): protein disulfide-isomerase A4 [K09582; EC 5.3.4.1]
pdia6 (113532003): protein disulfide-isomerase A6 [K09584; EC 5.3.4.1]
lman1 (113535723): LOW QUALITY PROTEIN: protein ERGIC-53 [K10080]
lman2 (113528917): vesicular integral-membrane protein VIP36 isoform X1 [K10082]
edem1 (113534478): ER degradation enhancer, mannosidase alpha-like 1 [K10084]
edem2 (113530600): ER degradation enhancer, mannosidase alpha-like 2 [K10085]
os9 (113545922): protein OS-9 [K10088]
fbxo2 (113537951): F-box only protein 2-like [K10099]
113530362: F-box only protein 6-like [K10100]
ube2g1a (113531565): ubiquitin-conjugating enzyme E2 G1 [K10575; EC 2.3.2.23]
ube2g1b (113535425): ubiquitin-conjugating enzyme E2 G1-like [K10575; EC 2.3.2.23]
ube2j1 (113529152): ubiquitin-conjugating enzyme E2 J1 [K10578; EC 2.3.2.23]
ube4b (113530705): ubiquitin conjugation factor E4 B isoform X1 [K10597; EC 2.3.2.27]
syvn1 (113528935): E3 ubiquitin-protein ligase synoviolin [K10601; EC 2.3.2.27]
amfra (113529910): E3 ubiquitin-protein ligase AMFR [K10636; EC 2.3.2.36]
marchf6 (113540085): E3 ubiquitin-protein ligase MARCH6 [K10661; EC 2.3.2.27]
rnf5 (113524931): E3 ubiquitin-protein ligase RNF5 [K10666; EC 2.3.2.27]
rad23ab (113527601): UV excision repair protein RAD23 homolog A-like isoform X1 [K10839]
rad23b (113543288): UV excision repair protein RAD23 homolog B [K10839]
ero1a (113534157): ERO1-like protein alpha [K10950; EC 1.8.4.-]
sec61a1b (113533783): protein transport protein Sec61 subunit alpha-like 1 [K10956]
sec61a1a (113545861): protein transport protein Sec61 subunit alpha-like 1 [K10956]
ero1b (113536564): ERO1-like protein beta [K10976; EC 1.8.4.-]
derl1 (113526542): Derlin-1 [K11519]
uggt2 (113535158): UDP-glucose:glycoprotein glucosyltransferase [K11718; EC 2.4.1.-]
uggt1 (113540556): UDP-glucose:glycoprotein glucosyltransferase [K11718; EC 2.4.1.-]
atxn3 (113538615): ataxin-3-like isoform X1 [K11863; EC 3.4.22.-]
sec62 (113540222): translocation protein SEC62 [K12275]
rpn1 (113539595): dolichyl-diphosphooligosaccharide---protein glycosyltransferase subunit 1 (ribophorin I) [K12666]
rpn2 (113538000): dolichyl-diphosphooligosaccharide---protein glycosyltransferase subunit 2 (ribophorin II) [K12667]
113530713: dolichyl-diphosphooligosaccharide--protein glycosyltransferase subunit DAD1 [K12668]
ddost (113530274): dolichyl-diphosphooligosaccharide---protein glycosyltransferase subunit DDOST/WBP1 [K12670]
113525663: translocon-associated protein subunit alpha-like [K13249]
ssr1 (113526379): translocon-associated protein subunit alpha [K13249]
ssr2 (113543700): translocon-associated protein subunit beta [K13250]
ssr3 (113534286): translocon-associated protein subunit gamma [K13251]
vcp (113537036): transitional endoplasmic reticulum ATPase isoform X1 [K13525]
yod1 (113538138): ubiquitin thioesterase OTU1 [K13719; EC 3.1.2.-]
txndc5 (113532852): thioredoxin domain-containing protein 5 [K13984; EC 5.3.4.1]
derl2 (113531121): Derlin-2/3 [K13989]
ckap4 (113531752): cytoskeleton-associated protein 4 [K13999]
rrbp1b (113547404): ribosome-binding protein 1 [K14000]
sil1 (113542762): nucleotide exchange factor SIL1 [K14001]
preb (113526833): prolactin regulatory element-binding protein [K14003]
sec13 (113537903): protein SEC13 homolog [K14004]
sec31a (113544039): protein transport protein Sec31A isoform X1 [K14005]
sec23a (113538753): protein transport protein Sec23A [K14006]
sec24c (113527330): protein transport protein Sec24C isoform X1 [K14007]
sec24b (113528129): protein transport protein Sec24B isoform X1 [K14007]
si:dkey-13n15.2 (113537208): protein transport protein Sec24C-like [K14007]
sec24d (113540248): protein transport protein Sec24D [K14007]
erlec1 (113544340): endoplasmic reticulum lectin 1 [K14008]
bcap31 (113535274): B-cell receptor-associated protein 31 [K14009]
tram1 (113541339): translocating chain-associated membrane protein 1 [K14010]
zgc:113278 (113545629): translocating chain-associated membrane protein 1 [K14010]
ubxn6 (113529707): UBX domain-containing protein 6 [K14011]
nsfl1c (113530258): NSFL1 cofactor p47 [K14012]
svip (113529474): small VCP/p97-interacting protein [K14014]
nploc4 (113527769): nuclear protein localization protein 4 homolog [K14015]
ufd1l (113524490): ubiquitin recognition factor in ER-associated degradation protein 1 [K14016]
plaa (113540220): phospholipase A-2-activating protein [K14018]
wfs1a (113525730): wolfamin [K14020]
wfs1b (113542876): wolfamin [K14020]
selenos (113536745): selenoprotein S [K14025]
sel1l (113547681): SEL1 protein [K14026]
herpud1 (113534359): homocysteine-responsive endoplasmic reticulum-resident ubiquitin-like domain member 1 protein [K14027]
magt1 (113542935): magnesium transporter protein 1 [K19478]
tusc3 (113547361): LOW QUALITY PROTEIN: tumor suppressor candidate 3-like [K19478]
man1b1a (113535490): endoplasmic reticulum mannosyl-oligosaccharide 1,2-alpha-mannosidase-like [K23741; EC 3.2.1.209]
man1b1b (113536854): endoplasmic reticulum mannosyl-oligosaccharide 1,2-alpha-mannosidase-like [K23741; EC 3.2.1.209]
ubxn1 (113528921): UBX domain-containing protein 1/4 [K24348]
ubxn4 (113535121): UBX domain-containing protein 1/4 [K24348]
ubxn2a (113545177): UBX domain-containing protein 2A [K24349]
ubxn8 (113543456): UBX domain-containing protein 8 [K24351]
ostc (113539801): oligosaccharyltransferase complex subunit OSTC [K26501]
tmem258 (113529809): transmembrane protein 258 [K26502]
krtcap2 (113545446): dolichyl-diphosphooligosaccharide--protein glycosyltransferase subunit KCP2 [K28202]
